Terpenoid backbone biosynthesis in Paludibacter propionicigenes WB4
Subsystem of AGORA2 Paludibacter propionicigenes WB4, a genome-scale metabolic model of Paludibacter propionicigenes WB4, version 2.01. It holds 13 reactions and 7 genes.
Reactions are grouped by the subsystem they have in other AGORA2 strains.

- Glyceraldehyde 3-phosphate + H+ + Pyruvate => CO2 + 1-deoxy-D-xylulose 5-phosphate in the cytoplasm. 1-deoxy-D-xylulose 5-phosphate synthase (EC 4.1.3.37), encoded by PALPR_RS00675. MetaNetX MNXR55306.
- 1-deoxy-D-xylulose 5-phosphate + H+ + NADPH <=> 2-C-methyl-D-erythritol 4-phosphate + NADP+ in the cytoplasm. 1-deoxy-D-xylulose reductoisomerase, reversible (EC 1.1.1.267), encoded by PALPR_RS14130. MetaNetX MNXR1818.
- 2-C-methyl-D-erythritol 4-phosphate + CTP + H+ => 4-(cytidine 5-diphospho)-2-C-methyl-D-erythritol + Diphosphate in the cytoplasm. 2-C-methyl-D-erythritol 4-phosphate cytidylyltransferase (EC 2.7.7.60), encoded by PALPR_RS11920. MetaNetX MNXR69431.
- 4-(cytidine 5-diphospho)-2-C-methyl-D-erythritol + ATP => 2-phospho-4-(cytidine 5-diphospho)-2-C-methyl-D-erythritol + ADP + H+ in the cytoplasm. 4-(cytidine 5-diphospho)-2-C-methyl-D-erythritol kinase (EC 2.7.1.148), encoded by PALPR_RS04055. MetaNetX MNXR1102.
- 2-phospho-4-(cytidine 5-diphospho)-2-C-methyl-D-erythritol => 2-C-methyl-D-erythritol 2,4-cyclodiphosphate + CMP in the cytoplasm. 2-C-methyl-D-erythritol 2,4-cyclodiphosphate synthase (EC 4.6.1.12), encoded by PALPR_RS06545. MetaNetX MNXR3474.
- 2-C-methyl-D-erythritol 2,4-cyclodiphosphate + NADH => 1-hydroxy-2-methyl-2-(E)-butenyl 4-diphosphate + H2O + NAD+ in the cytoplasm. 2C-methyl-D-erythritol 2,4 cyclodiphosphate dehydratase (EC 1.17.7.1), encoded by PALPR_RS13370. MetaNetX MNXR55700.
- 1-hydroxy-2-methyl-2-(E)-butenyl 4-diphosphate + H+ + NADH => Dimethylallyl diphosphate + H2O + NAD+ in the cytoplasm. 1-hydroxy-2-methyl-2-(E)-butenyl 4-diphosphate reductase (dmpp) (EC 1.17.1.2), encoded by PALPR_RS13920. MetaNetX MNXR68731.
- 1-hydroxy-2-methyl-2-(E)-butenyl 4-diphosphate + H+ + NADPH <=> Dimethylallyl diphosphate + H2O + NADP+ in the cytoplasm. 4-hydroxy-3-methylbut-2-enyl diphosphate reductase (NADP), reversible (EC 1.17.1.2), encoded by PALPR_RS13920. MetaNetX MNXR71767.
- 1-hydroxy-2-methyl-2-(E)-butenyl 4-diphosphate + H+ + NADH => H2O + Isopentenyl diphosphate + NAD+ in the cytoplasm. 1-hydroxy-2-methyl-2-(E)-butenyl 4-diphosphate reductase (ipdp) (EC 1.17.1.2), encoded by PALPR_RS13920. MetaNetX MNXR55660.
- all-trans-Heptaprenyl diphosphate + Isopentenyl diphosphate => all-trans-Octaprenyl diphosphate + Diphosphate in the cytoplasm. all-trans-Heptaprenyltransferase (EC 2.5.1.90), no gene assigned. MetaNetX MNXR74518.
- all-trans-Hexaprenyl diphosphate + Isopentenyl diphosphate => all-trans-Heptaprenyl diphosphate + Diphosphate in the cytoplasm. trans-hexaprenyltranstransferase (EC 2.5.1.30), no gene assigned. MetaNetX MNXR69238.
- Farnesyl diphosphate + 3 Isopentenyl diphosphate => all-trans-Hexaprenyl diphosphate + 3 Diphosphate in the cytoplasm. Hexaprenyl-pyrophosphate-synthase (EC 2.5.1.83), no gene assigned. MetaNetX MNXR57406.
- 1-hydroxy-2-methyl-2-(E)-butenyl 4-diphosphate + H+ + NADPH => H2O + Isopentenyl diphosphate + NADP+ in the cytoplasm. isopentenyl-diphosphateNAD(P)+ oxidoreductase (EC 1.17.1.2), encoded by PALPR_RS13920. MetaNetX MNXR57060.

Genes: PALPR_RS04055, PALPR_RS13920, PALPR_RS14130, PALPR_RS00675, PALPR_RS13370, PALPR_RS06545, PALPR_RS11920